2,4,6-trichlorophenol degradation in Minicystis rosea
Subsystem of Minicystis-rosea (paromita98/RECONSTRUCTION-OF-GENOME-SCALE-METABOLIC-MODEL), a genome-scale metabolic model of Minicystis rosea. It holds 3 reactions and 7 genes.

- H+ + NADH + Maleylacetate → NAD + 3-Oxoadipate in the cytosol. 3-oxoadipate:NAD+ oxidoreductase (EC 1.3.1.32), encoded by NZ_CP016211_1_13020387_13018873 or NZ_CP016211_1_14442494_14441388 or NZ_CP016211_1_15299171_15297720 or NZ_CP016211_1_15517313_15515907 or NZ_CP016211_1_2927564_2926212 or NZ_CP016211_1_3965254_3966495 or NZ_CP016211_1_6728941_6727532.
- H+ + NADPH + Maleylacetate → NADP + 3-Oxoadipate in the cytosol. 3-oxoadipate:NADP+ oxidoreductase (EC 1.3.1.32), encoded by NZ_CP016211_1_13020387_13018873 or NZ_CP016211_1_14442494_14441388 or NZ_CP016211_1_15299171_15297720 or NZ_CP016211_1_15517313_15515907 or NZ_CP016211_1_2927564_2926212 or NZ_CP016211_1_3965254_3966495 or NZ_CP016211_1_6728941_6727532.
- H+ + NADH + 5-Methylmaleylacetate → NAD + 2-Methyl-3-oxoadipate in the cytosol. maleylacetate reductase (EC 1.3.1.32), encoded by NZ_CP016211_1_13020387_13018873 or NZ_CP016211_1_14442494_14441388 or NZ_CP016211_1_15299171_15297720 or NZ_CP016211_1_15517313_15515907 or NZ_CP016211_1_2927564_2926212 or NZ_CP016211_1_3965254_3966495 or NZ_CP016211_1_6728941_6727532.